Carbohydrates and related molecules in Nocardiopsis chromatogenes YIM 90109
Subsystem of EMBL GEMs Nocardiopsis chromatogenes YIM 90109, a genome-scale metabolic model of Nocardiopsis chromatogenes YIM 90109. It holds 13 reactions and 9 genes.
The model file names no subsystems; reactions are grouped by the subsystem or pathway that their identifiers have in BiGG, VMH, KEGG or MetaCyc, so a group may be only a fragment of its pathway.

reaction | equation | compartment | EC | gene rule | PMID
AAMYL_1: Alpha amylase | Starch → Dextrin | extracellular space | 3.2.1.1 | WP_017627686.1 | -
ALDD3: Aldehyde dehydrogenase  propanal  NAD | H2O + NAD+ + Propanal → 2 H+ + NADH + Propionate (n-C3:0) | cytosol | - | WP_026123200.1 | -
ALDD31_1: Aldehyde dehydrogenase  aminoacetaldehyde  NAD | H2O + NAD+ + Aminoacetaldehyde → Glycine + H+ + NADH | cytosol | - | WP_026123200.1 | -
ALDD6: Aldehyde dehydrogenase  hexanal  NAD | H2O + NAD+ + Hexanal → 2 H+ + Hexanoate (n-C6:0) + NADH | cytosol | 1.2.1.3, 1.2.1.36, 1.2.1.48 | WP_026123200.1 | -
ARABRr: Arabinose reductase | L-Arabinose + H+ + NADPH ⇌ NADP+ + L Arabinitol | cytosol | 1.1.1.2, 1.1.1.21 | WP_017622095.1 | -
FORAMD | H2O + Formamide → Formate + Ammonium | cytosol | 3.5.1.49 | WP_017623494.1 | -
GLXCBL: Glyoxalate carboligase | 2 Glyoxylate + H+ → CO2 + 2 Hydroxy 3 oxopropanoate | cytosol | 4.1.1.47 | WP_017626741.1 | -
HOXPRx: 2 hydroxy 3 oxopropionate reductase  NAD | (R)-Glycerate + NAD+ ⇌ H+ + NADH + 2 Hydroxy 3 oxopropanoate | cytosol | 1.1.1, 1.1.1.60 | WP_017624788.1 | -
GNKr: Gluconokinase | ATP + D Gluconate → 6-Phospho-D-gluconate + ADP + H+ | cytosol | 2.7.1.12 | - | -
LAAF: Alpha N arabinofuranosidase | 3 H2O + Alpha L Arabinan → 3 L-Arabinose | extracellular space | - | WP_017625149.1 | -
MCA: Methyl cis aconitase | 2-Methylcitrate ⇌ Methylisocitrate | cytosol | - | - | -
PGMT_B: B phosphoglucomutase | Beta D glucose 6 phosphate ⇌ Beta D Glucose 1 phosphate | cytosol | 5.4.2.6 | WP_017626439.1 | -
S6PG: Salicin 6 phosphate glucohydrolase | H2O + Salicin 6-phosphate → D-Glucose 6-phosphate + 2 Hydroxymethyl phenol | cytosol | 3.2.1.86 | WP_017626129.1 | -

Genes: WP_017627686.1, WP_026123200.1, WP_017622095.1, WP_017623494.1, WP_017626741.1, WP_017624788.1, WP_017625149.1, WP_017626439.1, WP_017626129.1